Gibberellin biosynthesis II (early C-3 hydroxylation)

Organism: Triticum turgidum
Source: Plant Reactome R-TTU-1119377; GO: gibberellin biosynthetic process (GO:0009686)

Inferred computationally, by protein orthology, from the curated rice pathway; names of forms and residue numbers follow that pathway's proteins.

Part of: Hormone signaling, transport, and metabolism

Steps in order:

1. GA14+O2+alpha-ketoglutarate->GA37+CO2+succinate
Equation: GA14 + O2 + 2OG → GA37 + CO2 + SUCCA
Location: cytosol
Where:
  GA14 = gibberellin A14
  2OG = 2-oxoglutarate(2-)
  GA37 = gibberellin A37
  SUCCA = succinate(2-)
Leads to: step 2

2. GA37+alpha-ketoglutarate+O2->GA36+succinate+CO2+H2O
Equation: GA37 + 2OG + O2 → GA36 + SUCCA + CO2 + H2O
Location: cytosol
Where:
  GA36 = gibberellin A36
Leads to: step 3

3. GA36+O2+alpha-ketoglutarate->GA4+succinate+CO2
Equation: GA36 + O2 + 2OG → GA4 + SUCCA + CO2
Location: cytosol
Where:
  GA4 = gibberellin A4